Organism: Solemya velesiana gill symbiont. Proteins placed by automatic annotation (unreviewed entries).

Sub-pathway: glycine from L-serine
Step 1 of 1: glycine hydroxymethyltransferase (EC 2.1.2.1). Genes: glyA (BOW51_05410, A0A1T2KVH2)
  (6R)-5,10-methylene-5,6,7,8-tetrahydrofolate + glycine + H2O = (6S)-5,6,7,8-tetrahydrofolate + L-serine [RHEA:15481]

Pathway: glycine biosynthesis (amino-acid biosynthesis) in Solemya velesiana gill symbiont.
